Methylglyoxal Metabolism in Eubacterium uniforme ATCC 35992
Subsystem of EMBL GEMs Eubacterium uniforme ATCC 35992, a genome-scale metabolic model of Eubacterium uniforme ATCC 35992. It holds 3 reactions and 4 genes.
The model file names no subsystems; reactions are grouped by the subsystem or pathway that their identifiers have in BiGG, VMH, KEGG or MetaCyc, so a group may be only a fragment of its pathway.

1. Hydroxyacylglutathione hydrolase (GLYOX), EC 3.1.2.6
   H2O + (R)-S-Lactoylglutathione → Reduced glutathione + H+ + D-Lactate  (cytosol)
   Genes: WP_078764950.1

2. Methylglyoxal synthase (MGSA), EC 4.2.3.3
   Dihydroxyacetone phosphate → Methylglyoxal + Phosphate  (cytosol)
   Genes: WP_078765121.1 or WP_078766520.1 (can also be spontaneous)

3. Aldose reductase (methylglyoxal) (ALR2), EC 1.1.1.-
   H+ + Methylglyoxal + Nicotinamide adenine dinucleotide phosphate - reduced → Acetol + Nicotinamide adenine dinucleotide phosphate  (cytosol)
   Genes: WP_078765255.1